Organism: Lihuaxuella thermophila. Proteins placed by automatic annotation (unreviewed entries).

Sub-pathway: GMP from XMP (L-Gln route)
Step 1 of 1: GMP synthase (glutamine-hydrolyzing) (EC 6.3.5.2). Genes: guaA (SAMN05444955_110159, A0A1H8G952)
  XMP + L-glutamine + ATP + H2O = GMP + L-glutamate + AMP + diphosphate + 2 H(+) [RHEA:11680]

Pathway: GMP biosynthesis (purine metabolism) in Lihuaxuella thermophila.
